# Predicted complex DECR2-HYCC1-PI4KA
Organism: Homo sapiens
Complex Portal accession: CPX-22835

Components:
- PI4KA (Phosphatidylinositol 4-kinase alpha, UniProt P42356)
- HYCC1 (Hyccin, UniProt Q9BYI3)
- DECR2 (Peroxisomal 2,4-dienoyl-CoA reductase [(3E)-enoyl-CoA-producing], UniProt Q9NUI1)

hu.MAP: huMAP3_08176.1
Evidence: machine learning method evidence used in automatic assertion (ECO:0008004)